# Chlorocyclohexane and chlorobenzene degradation - Citrobacter sedlakii
KEGG pathway csed00361
Organism: Citrobacter sedlakii (Prokaryotes > Bacteria > Enterobacteria > Citrobacter)
The steps and any description are KEGG's general ones. This genome's genes are matched to them by orthology.
Class: Metabolism > Xenobiotics biodegradation and metabolism

Reactions:
2,5-Dichloro-carboxymethylenebut-2-en-4-olide => 2,5-Dichloro-4-oxohex-2-enedioate. 2,5-Dichloro-carboxymethylenebut-2-en-4-olide + H2O <=> 2,5-Dichloro-4-oxohex-2-enedioate (R06835, EC 3.1.1.45). Catalysed by carboxymethylenebutenolidase: JY391_18820, JY391_21925.
cis-2-Chloro-4-carboxymethylenebut-2-en-1,4-olide => 2-Chloromaleylacetate. cis-2-Chloro-4-carboxymethylenebut-2-en-1,4-olide + H2O <=> 2-Chloromaleylacetate (R05511, EC 3.1.1.45). Catalysed by carboxymethylenebutenolidase: JY391_18820, JY391_21925.
trans-4-Carboxymethylenebut-2-en-4-olide => 2-Maleylacetate. trans-4-Carboxymethylenebut-2-en-4-olide + H2O <=> 2-Maleylacetate (R06838, EC 3.1.1.45). Catalysed by carboxymethylenebutenolidase: JY391_18820, JY391_21925.
4-Chlorocatechol => 3-Chloro-cis,cis-muconate. 4-Chlorocatechol + Oxygen <=> 3-Chloro-cis,cis-muconate (R04258, EC 1.13.11.1). Catalysed by catechol 1,2-dioxygenase: catA (JY391_11095).
cis-4-Carboxymethylenebut-2-en-4-olide => 2-Maleylacetate. cis-4-Carboxymethylenebut-2-en-4-olide + H2O <=> 2-Maleylacetate (R03893, EC 3.1.1.45). Catalysed by carboxymethylenebutenolidase: JY391_18820, JY391_21925.
3-Chloro-cis,cis-muconate => Protoanemonin. 3-Chloro-cis,cis-muconate <=> Protoanemonin + Hydrochloric acid + CO2 (R05390, EC 5.5.1.1). Catalysed by muconate cycloisomerase: JY391_11085.
Protoanemonin => cis-Acetylacrylate. Protoanemonin + H2O <=> cis-Acetylacrylate (R05510, EC 3.1.1.45). Catalysed by carboxymethylenebutenolidase: JY391_18820, JY391_21925.
Tetrachlorocatechol => Tetrachloro-cis,cis-muconate. Tetrachlorocatechol + Oxygen <=> Tetrachloro-cis,cis-muconate (R09134, EC 1.13.11.1). Catalysed by catechol 1,2-dioxygenase: catA.
2,3,5-Trichlorodienelactone => 2,3,5-Trichloromaleylacetate. 2,3,5-Trichlorodienelactone + H2O <=> 2,3,5-Trichloromaleylacetate (R09136, EC 3.1.1.45). Catalysed by carboxymethylenebutenolidase: JY391_18820, JY391_21925.
